Organism: Rhodanobacter lindaniclasticus. Proteins placed by automatic annotation (unreviewed entries).

Member: preQ1 synthase (EC 1.7.1.13). Genes: queF (B1991_01795, A0A4S3KLH8)
  7-aminomethyl-7-carbaguanine + 2 NADP(+) = 7-cyano-7-carbaguanine + 2 NADPH + 3 H(+) [RHEA:13409]
Member: S-adenosylmethionine:tRNA ribosyltransferase-isomerase (EC 2.4.99.17). Genes: queA (B1991_03665, A0A4V3UT24)
  7-aminomethyl-7-carbaguanosine(34) in tRNA + S-adenosyl-L-methionine = epoxyqueuosine(34) in tRNA + adenine + L-methionine + 2 H(+) [RHEA:32155]
Member: epoxyqueuosine reductase (EC 1.17.99.6). Genes: queG (B1991_07875, A0A4S3KIF7)
  epoxyqueuosine(34) in tRNA + AH2 = queuosine(34) in tRNA + A + H2O [RHEA:32159]

Pathway: tRNA-queuosine biosynthesis (trna modification) in Rhodanobacter lindaniclasticus.
